# Zfp521
Organism: Rattus norvegicus (translated from human by orthology)
Evidence: text mining, prediction, high-throughput screens or automatic expansion of pathway diagrams; not curated as such by hand
Identifier: A0A0G2JT53

Text-mined or predicted regulation:
- Prdm14 regulates transcription of Zfp521 [PAZAR, DoRothEA confidence D; PMID 20953172]
- Zfp423 induces transcription of Zfp521 [ExTRI; PMID 24891617]
- Transcription factors without a cited paper, each regulates transcription of Zfp521: A0A8I5ZMQ8, Egr1, Fos, Foxa1, Gata2, Gata3, Hnf4a, Tp53, Zfp263 [PAZAR, DoRothEA confidence D]; A0A8I6ADX8, Ets1, Foxp2, Gata1, Lyl1, Maff, Mafg, Nfe2l1, Pax8, Runx1 [ReMap, DoRothEA confidence D]; A6KC47 [JASPAR, PAZAR, DoRothEA confidence C]; Ep300 [ENCODE-distal]; Meis2, Smad1 [ARACNe-GTEx, ReMap, DoRothEA confidence C]; Mitf, Tal1 [PAZAR, ReMap, DoRothEA confidence B]